A KEGG organism pathway
Organism: Diaphorobacter aerolatus (Prokaryotes > Bacteria > Betaproteobacteria > Diaphorobacter)
The steps and any description are KEGG's general ones. This genome's genes are matched to them by orthology.

Reactions:
  5-Aminopentanoate <=> 5-Oxopentanoate. 5-Aminopentanoate + 2-Oxoglutarate <=> 5-Oxopentanoate + L-Glutamate (R02274, EC 2.6.1.48). Catalysed by 4-aminobutyrate aminotransferase / (S)-3-amino-2-methylpropionate transaminase / 5-aminovalerate transaminase: H9K75_12460.
  5-Oxopentanoate <=> Glutarate. 5-Oxopentanoate + NAD+ + H2O <=> Glutarate + NADH + H+ (R02401, EC 1.2.1.20). Catalysed by succinate-semialdehyde dehydrogenase / glutarate-semialdehyde dehydrogenase: H9K75_01430, H9K75_01590, H9K75_06780.
  Glutarate => Glutaryl-CoA. Glutarate + Succinyl-CoA <=> Glutaryl-CoA + Succinate (R13035, EC 2.8.3.-). Catalysed by glutaryl-CoA transferase: H9K75_11425, H9K75_13160.
  Crotonoyl-CoA => (S)-3-Hydroxybutanoyl-CoA. (S)-3-Hydroxybutanoyl-CoA <=> Crotonoyl-CoA + H2O (R03026, EC 4.2.1.17). Catalysed by enoyl-CoA hydratase: H9K75_16565; 3-hydroxyacyl-CoA dehydrogenase / enoyl-CoA hydratase / 3-hydroxybutyryl-CoA epimerase: H9K75_21905.
  (S)-3-Hydroxybutanoyl-CoA <=> Acetoacetyl-CoA. (S)-3-Hydroxybutanoyl-CoA + NAD+ <=> Acetoacetyl-CoA + NADH + H+ (R01975, EC 1.1.1.35). Catalysed by 3-hydroxyacyl-CoA dehydrogenase / enoyl-CoA hydratase / 3-hydroxybutyryl-CoA epimerase: H9K75_21905.
  Acetoacetyl-CoA => Acetyl-CoA. 2 Acetyl-CoA <=> CoA + Acetoacetyl-CoA (R00238, EC 2.3.1.9). Catalysed by acetyl-CoA C-acetyltransferase: H9K75_01910, H9K75_02405, H9K75_15955, H9K75_21910, H9K75_22170.
  Delta1-Piperideine-2-carboxylate => L-Pipecolate. L-Pipecolate + NADP+ <=> Delta1-Piperideine-2-carboxylate + NADPH + H+ (R02203, EC 1.5.1.21). Catalysed by delta1-piperideine-2-carboxylate reductase: H9K75_05580.
  [Dihydrolipoyllysine-residue succinyltransferase] S-glutaryldihydrolipoyllysine => Glutaryl-CoA. Glutaryl-CoA + Enzyme N6-(dihydrolipoyl)lysine <=> CoA + [Dihydrolipoyllysine-residue succinyltransferase] S-glutaryldihydrolipoyllysine (R02571, EC 2.3.1.61). Catalysed by 2-oxoglutarate dehydrogenase E2 component (dihydrolipoamide succinyltransferase): odhB (H9K75_02915).
  Enzyme N6-(dihydrolipoyl)lysine => Enzyme N6-(lipoyl)lysine. Enzyme N6-(dihydrolipoyl)lysine + NAD+ <=> Enzyme N6-(lipoyl)lysine + NADH + H+ (R07618, EC 1.8.1.4). Catalysed by dihydrolipoyl dehydrogenase: H9K75_00515, lpdA (H9K75_02910), lpdA (H9K75_19565).
  4-Trimethylammoniobutanal => 4-Trimethylammoniobutanoate. 4-Trimethylammoniobutanal + NAD+ + H2O <=> 4-Trimethylammoniobutanoate + NADH + H+ (R03283, EC 1.2.1.3). Catalysed by aldehyde dehydrogenase (NAD+): H9K75_03460.

The pathway described above: Lysine degradation - Diaphorobacter aerolatus
KEGG pathway daer00310
Class: Metabolism > Amino acid metabolism
